Steroid biosynthesis in Phaeosphaeria nodorum (strain SN15 / ATCC MYA-4574 / FGSC 10173)
Subsystem of Path2Models BMID000000140937, a genome-scale metabolic model of Phaeosphaeria nodorum (strain SN15 / ATCC MYA-4574 / FGSC 10173). It holds 25 reactions and 17 genes.
The model assigns no subsystems; reactions are grouped by the KEGG pathway of their KEGG reaction, so a group may be only a fragment of its pathway. Arrows are two-way because the pipeline did not curate directions.

reaction | equation | compartment | EC | gene rule | PMID
R07486 | 2 H(+) + 5-dehydroavenasterol <-> avenasterol | intracellular | 1.14.21.6, 1.3.3.- | SNOG_09349 | -
delta8,24-Cholestadien-3beta-ol delta7-delta8-isomerase | 5alpha-cholesta-7,24-dien-3beta-ol <-> zymosterol | intracellular | 1.1.1.53, 5.3.3.1, 5.3.3.5 | SNOG_02221 | -
S-Adenosyl-L-methionine:zymosterol C-methyltransferase | H(+) + fecosterol + S-adenosyl-L-homocysteine <-> S-adenosyl-L-methionine + zymosterol | intracellular | 2.1.1.41 | SNOG_08443 | -
R07481 | H(+) + S-adenosyl-L-homocysteine + 24-methylenecycloartanol <-> cycloartenol + S-adenosyl-L-methionine | intracellular | 2.1.1.41 | SNOG_08443 | -
5alpha-cholest-7-en-3beta-ol, NADH:oxygen 5-oxidoreductase | 2 H2O + cholesta-5,7-dien-3beta-ol + NAD(+) <-> H(+) + NADH(2-) + dioxygen + 5alpha-cholest-7-en-3beta-ol | intracellular | 1.14.21.6 | SNOG_09349 | -
5alpha-cholest-7-en-3beta-ol, NADPH:oxygen 5-oxidoreductase | 2 H2O + NADP(+) + cholesta-5,7-dien-3beta-ol <-> H(+) + dioxygen + NADPH + 5alpha-cholest-7-en-3beta-ol | intracellular | 1.14.21.6, 1.3.3.2 | SNOG_09349 | -
5alpha-Cholest-7-en-3beta-ol delta7-delta8-isomerase | 5alpha-cholest-8-en-3beta-ol <-> 5alpha-cholest-7-en-3beta-ol | intracellular | 5.3.3.5 | SNOG_02221 | -
sterol,NADPH:oxygen oxidoreductase (14-methyl cleaving) | 4 H2O + formate + 3 NADP(+) + 4α-methyl-5α-ergosta-8,14,24(28)-trien-3β-ol <-> 2 H(+) + obtusifoliol + 3 dioxygen + 3 NADPH | intracellular | 1.14.13.70 | SNOG_03702 | -
R07509 | 4 H2O + 4α-carboxy-4β-methyl-5α-cholesta-8,24-dien-3β-ol + 3 NADP(+) <-> 2 H(+) + 3 dioxygen + 3 NADPH + 14-demethyllanosterol | intracellular | 1.14.13.72 | SNOG_08404 | -
4,4-dimethyl-5a-cholesta-8,24-dien-3b-ol:NADP+ D14-oxidoreductase | H(+) + 4,4-dimethyl-5alpha-cholesta-8,14,24-trien-3beta-ol + NADPH <-> NADP(+) + 14-demethyllanosterol | intracellular | 1.3.1.70 | SNOG_01654 | -
ergosterol:NADP+ Delta24(24(1))-oxidoreductase | H(+) + ergosta-5,7,22,24(28)-tetraen-3beta-ol + NADPH <-> NADP(+) + ergosterol | intracellular | 1.3.1.71 | SNOG_00937 | -
R07506 | H(+) + ergosta-5,7,22,24(28)-tetraen-3beta-ol + NADPH <-> NADP(+) + ergosta-5,7,24(28)-trien-3beta-ol | intracellular | - | SNOG_06055 | -
5alpha-cholest-7-en-3beta-ol, NAD(P)H:oxygen 5-oxidoreductase | H(+) + ergosta-5,7,24(28)-trien-3beta-ol + NADPH <-> NADP(+) + episterol | intracellular | 1.14.21.6 | SNOG_09349 | -
R07491 | episterol <-> ergosta-5,7,24(28)-trien-3beta-ol | intracellular | 1.14.21.6 | SNOG_09349 | -
R07483 | H(+) + NADPH + 4α-methyl-5α-ergosta-8,14,24(28)-trien-3β-ol <-> NADP(+) + 4α-methyl-5α-ergosta-8,24-dien-3β-ol | intracellular | 1.3.1.70 | SNOG_01654 | -
R07484 | 24-methylidenelophenol <-> 4α-methyl-5α-ergosta-8,24-dien-3β-ol | intracellular | 5.3.3.5 | SNOG_02221 | -
R07494 | CO(2) + 3-dehydro-4-methylzymosterol + NADPH <-> 4α-carboxy-4β-methyl-5α-cholesta-8,24-dien-3β-ol + NADP(+) | intracellular | 1.1.1.170 | SNOG_03352 or SNOG_15264 | -
Lanosterol,NADPH:oxygen oxidoreductase (14-methyl cleaving) | 2 H(+) + 3 dioxygen + lanosterol + 3 NADPH <-> 4,4-dimethyl-5alpha-cholesta-8,14,24-trien-3beta-ol + 4 H2O + formate + 3 NADP(+) | intracellular | 1.14.13.70 | SNOG_03702 | -
4alpha-methylzymosterol:NADP+ 3-oxidoreductase | H(+) + 3-dehydro-4-methylzymosterol + NADPH <-> 4alpha-methylzymosterol + NADP(+) | intracellular | 1.1.1.270 | SNOG_06194 | -
presqualene-diphosphate diphosphate-lyase (reducing, squalene-forming) | H(+) + presqualene diphosphate + NADPH <-> diphosphate(3-) + squalene + NADP(+) | intracellular | 1.3.1.-, 1.3.1.96, 2.5.1.21 | SNOG_00755 | -
squalene,NADPH:oxygen oxidoreductase (2,3-epoxidizing) | H(+) + squalene + dioxygen + NADPH <-> (S)-2,3-epoxysqualene + H2O + NADP(+) | intracellular | 1.14.13.132, 1.14.99.7 | SNOG_12929 | -
(S)-2,3-Epoxysqualene mutase (cyclizing, lanosterol-forming) | (S)-2,3-epoxysqualene <-> lanosterol | intracellular | 5.4.99.7 | SNOG_11162 | -
farnesyl-diphosphate:farnesyl-diphosphate farnesyltransferase | 2 Farnesyl diphosphate <-> diphosphate(3-) + presqualene diphosphate | intracellular | 2.5.1.-, 2.5.1.103, 2.5.1.21, 2.5.1.96 | SNOG_00755 | -
cholesterol ester acylhydrolase | H2O + cholesterol ester <-> cholesterol + fatty acid anion | intracellular | 3.1.1.13 | SNOG_00639 | -
Acyl-CoA:cholesterol O-acyltransferase | cholesterol + acyl-CoA <-> CoA + cholesterol ester | intracellular | 2.3.1.26 | SNOG_02790 or SNOG_11748 | -